Nitrate reduction (denitrification) in Atopomonas hussainii

Class: Nitrogen metabolism. Proteins placed by automatic annotation (unreviewed entries).

Sub-pathway: dinitrogen from nitrate
Step 4 of 4: nitrous-oxide reductase (EC 1.7.2.4). Genes: nosZ (SAMN05216214_1063, A0A1H7KMM7)
  N2 + 2 Fe(III)-[cytochrome c] + H2O = nitrous oxide + 2 Fe(II)-[cytochrome c] + 2 H(+) [RHEA:43108]
